A KEGG organism pathway
Organism: Numenius arquata (Eurasian curlew) (Eukaryotes > Animals > Birds > other Neoaves)
Derived from the reference map by orthology, which does not show that the pathway is active here.
Only part of this genome's gene assignments is listed here.

Interactions and regulation (reference wiring, genes placed by orthology)
The complex of WASF1 + ABI2 + BRK1 + NCKAP1/NCKAP1L + CYFIP2/CYFIP1 activates ARPC5 group (ARPC5, ARPC5L, ARPC4, ARPC3, ARPC1A, ARPC1B, ACTR3, ACTR3B, ACTR2, ARPC2).
ARPC5 group activates ACTB/ACTG1/141470539 [ACTB_G1].
WNT16 group (WNT16, WNT4, WNT1, WNT2, WNT2B, WNT5A, WNT5B, WNT6, WNT7B, WNT7A, WNT10A, WNT11, 141472698 [WNT4], 141464826 [WNT11]) activates the complex of LRP5/LRP6 + FZD10 group (FZD10, FZD9, FZD2, FZD5, FZD8, FZD3, FZD7, FZD1, FZD4, FZD6).
The complex of LRP5/LRP6 + FZD10 group activates DVL3/DVL1.
DVL3/DVL1 inhibits the complex of GSK3B + AXIN1/AXIN2 + APC2/APC/141476715 [APC].
CDH4 group (CDH4, CDH5, CDH11, CDH12, CDH15, CDH23, CDH1, 141471585 [CDH3]) dissociates from CTNND1/CTNND2 and CTNNB1.
CTNND1/CTNND2 activates VAV3/VAV2.
CTNND1/CTNND2 inhibits RHOA.
VAV3/VAV2 activates CDC42 and RAC1/RAC2.
RHOA activates ROCK1/ROCK2.
ROCK1/ROCK2 indirectly activates CHUK/IKBKB.
CHUK/IKBKB phosphorylates NFKBIA.
NFKBIA dissociates from NFKB1.
CTNNB1 indirectly activates CTNNB1.
CTNNB1 dissociates from CTNNA2/CTNNA3/CTNNA1.
CTNNB1 activates the complex of LEF1/TCF7 + EP300/CREBBP.
CTNNA2/CTNNA3/CTNNA1 inhibits CHUK/IKBKB.
GSK3B inhibits CTNNB1 by phosphorylation.
141470441 [PCDHA] inhibits PTK2B and PTK2.
PTK2B inhibits RAC1/RAC2.
PTK2B inhibits GSK3B by phosphorylation.
RAC1/RAC2 activates WASF1.
AXIN1/AXIN2 activates the complex of GSK3B + APC2/APC/141476715 [APC] + CSNK1A1.
CDH4 group binds CTNNB1, JUP and CTNND1/CTNND2.
CDH4 group activates EGFR/ERBB2, FGFR1, MET, FLT4/KDR, IGF1R and PDGFRA/PDGFRB.
CTNND1/CTNND2 activates ARHGAP35.
ARHGAP35 inhibits RHOA.
JUP binds CTNNA2/CTNNA3/CTNNA1.
CTNNA2/CTNNA3/CTNNA1 binds LIMD1/WTIP, ACTB/ACTG1/141470539 [ACTB_G1] and AFDN/VCL/ACTN1.
CTNNA2/CTNNA3/CTNNA1 activates NF2/141473354 [NF2].
LIMD1/WTIP indirectly activates the complex of TEAD1/TEAD4/TEAD3 + YAP1/WWTR1.
LIMD1/WTIP inhibits LATS2/LATS1.
LATS2/LATS1 inhibits the complex of TEAD1/TEAD4/TEAD3 + YAP1/WWTR1 by phosphorylation.
AFDN/VCL/ACTN1 binds ACTB/ACTG1/141470539 [ACTB_G1].
CTNNB1 binds CTNNA2/CTNNA3/CTNNA1.
NF2/141473354 [NF2] activates SAV1.
SAV1 activates LATS2/LATS1 by phosphorylation.
PCDH11X group (PCDH11X, PCDH7, PCDH20, PCDH1, PCDH9) inhibits PPP1CB/PPP1CC/PPP1CA and CTNNB1.
PCDH19 indirectly activates the complex of GSK3B + APC2/APC/141476715 [APC] + CSNK1A1.
TAOK3/TAOK1 activates MAP2K3 by phosphorylation.
MAP2K3 activates MAPK11/MAPK12/141475179 [P38] by phosphorylation.
MAPK11/MAPK12/141475179 [P38] activates TAOK3/TAOK1.
EGFR/ERBB2 indirectly activates RRAS2 group (RRAS2, MRAS, HRAS, KRAS, NRAS).
RRAS2 group activates RAF1.
RAF1 activates MAP2K1/MAP2K2 by phosphorylation.
MAP2K1/MAP2K2 activates MAPK1 by phosphorylation.
PCDH19 binds GABRA5 group (GABRA5, GABRA4, GABRA2, GABRA6, GABRA1, GABRB3, GABRB1, GABRB2, GABRD, GABRG2, GABRG3, GABRP, 141465082 [GABRA], 141472080 [GABRP], 141464325 [GABRQ]) and the complex of WASF1 + ABI2 + BRK1 + NCKAP1/NCKAP1L + CYFIP2/CYFIP1.
The complex of WASF1 + ABI2 + BRK1 + NCKAP1/NCKAP1L + CYFIP2/CYFIP1 activates ARPC5 group.
ACTB/ACTG1/141470539 [ACTB_G1] indirectly activates GABRA5 group.
PKP2 indirectly activates YAP1/WWTR1.
SHOC2 activates RRAS2 group.
PCDH15 binds CDH23.
CDH23 binds USH1C/USH1G.
USH1C/USH1G binds MYO1B group (MYO1B, MYO1E, MYO1G, MYO1H, MYO1C, MYO1D, MYO1F, MYO1A, MYO7A).
CDH23 binds PCDH15.
PCDH15 binds the complex of LHFPL4 group (LHFPL4, LHFPL6, LHFPL5, LHFPL2, LHFPL3) + TMIE + TMC2 group (TMC2, TMC3, TMC7, TMC6, TMC1) + CIB2.
WNT16 group activates the complex of LRP5/LRP6 + FZD10 group.
The complex of LRP5/LRP6 + FZD10 group indirectly activates CTNNB1.
CTNNB1 activates the complex of LEF1/TCF7 + EP300/CREBBP.
141463725 [DSG4] binds the complex of PKP3/PKP2 + DSP + JUP.
141463725 [DSG4] indirectly activates GJA1 and SCN3B group (SCN3B, SCN2B, SCN4B, 141471274 [SCN5A]).
The complex of PKP3/PKP2 + DSP + JUP binds VIM group (VIM, 141474643 [KRT1], 141474671 [KRT1], 141474697 [KRT1]).
JUP inhibits CTNNB1.
FAT4 binds AMOTL1/AMOTL2, the complex of MPDZ + PALS1 and ATN1/RERE.
CELSR3/CELSR2/CELSR1 binds the complex of CELSR3/CELSR2/CELSR1 + VANGL1/VANGL2.
FAT3/FAT1/FAT2 binds ATN1/RERE, ABI2 group (ABI2, NCKAP1, NCKAP1L, CYFIP2, CYFIP1, BRK1, WASF1) and ENAH.
VANGL1/VANGL2 activates PRICKLE2/PRICKLE1.
WNT5A group (WNT5A, WNT5B, WNT11, 141464826 [WNT11]) activates the complex of CELSR3/CELSR2/CELSR1 + FZD10 group.
The complex of CELSR3/CELSR2/CELSR1 + FZD10 group activates the complex of DVL3/DVL1 + ANKRD6.
The complex of DVL3/DVL1 + ANKRD6 activates DAAM2/DAAM1.
The complex of DVL3/DVL1 + ANKRD6 indirectly activates RAC1/RAC2.
DAAM2/DAAM1 dissociates from RHOA.
RHOA indirectly activates MAPK8/MAPK10/MAPK9.
RAC1/RAC2 indirectly activates MAPK8/MAPK10/MAPK9.

Genes
WNT2 (141474579): wingless-type MMTV integration site family, member 2 [K00182]
WNT2B (141475251): wingless-type MMTV integration site family, member 2 [K00182]
141472698: wingless-type MMTV integration site family, member 4 [K00408]
WNT4 (141474023): wingless-type MMTV integration site family, member 4 [K00408]
WNT5A (141467053): wingless-type MMTV integration site family, member 5 [K00444]
WNT5B (141477501): wingless-type MMTV integration site family, member 5 [K00444]
WNT6 (141463157): wingless-type MMTV integration site family, member 6 [K00445]
WNT7B (141463971): wingless-type MMTV integration site family, member 7 [K00572]
WNT7A (141467167): wingless-type MMTV integration site family, member 7 [K00572]
WNT10A (141462924): wingless-type MMTV integration site family, member 10 [K01357]
141464826: wingless-type MMTV integration site family, member 11 [K01384]
WNT11 (141468774): wingless-type MMTV integration site family, member 11 [K01384]
WNT16 (141479346): wingless-type MMTV integration site family, member 16 [K01558]
APC2 (141475303): adenomatosis polyposis coli protein [K02085]
141476715: adenomatosis polyposis coli protein [K02085]
APC (141477565): adenomatosis polyposis coli protein [K02085]
CTNNB1 (141466852): catenin beta 1 [K02105]
AXIN1 (141471744): axin 1 [K02157]
FZD2 (141474619): frizzled 2 [K02235]
FZD3 (141468157): frizzled 3 [K02329]
DVL3 (141468284): segment polarity protein dishevelled [K02353]
DVL1 (141474062): segment polarity protein dishevelled [K02353]
FZD4 (141479257): frizzled 4 [K02354]
FZD5 (141462889): frizzled 5/8 [K02375]
FZD8 (141470728): frizzled 5/8 [K02375]
FZD6 (141463050): frizzled 6 [K02376]
FZD7 (141462795): frizzled 1/7 [K02432]
FZD1 (141470686): frizzled 1/7 [K02432]
NFKB1 (141464278): nuclear factor NF-kappa-B p105 subunit [K02580]
TCF7 (141470569): transcription factor 7 [K02620]
HRAS (141466173): GTPase HRas [K02833]
FZD10 (141472366): frizzled 9/10 [K02842]
FZD9 (141473149): frizzled 9/10 [K02842]
LRP5 (141465231): low density lipoprotein receptor-related protein 5/6 [K03068]
LRP6 (141468875): low density lipoprotein receptor-related protein 5/6 [K03068]
GSK3B (141472575): glycogen synthase kinase 3 beta [K03083; EC 2.7.11.26]
WNT1 (141476267): wingless-type MMTV integration site family, member 1 [K03209]
EGFR (141463851): epidermal growth factor receptor [K04361; EC 2.7.10.1]
FGFR1 (141475690): fibroblast growth factor receptor 1 [K04362; EC 2.7.10.1]
PDGFRA (141469591): platelet-derived growth factor receptor alpha [K04363; EC 2.7.10.1]
RAF1 (141467178): RAF proto-oncogene serine/threonine-protein kinase [K04366; EC 2.7.11.1]
MAP2K1 (141470484): mitogen-activated protein kinase kinase 1 [K04368; EC 2.7.12.2]
MAP2K2 (141475361): mitogen-activated protein kinase kinase 2 [K04369; EC 2.7.12.2]
MAPK1 (141472693): mitogen-activated protein kinase 1/3 [K04371; EC 2.7.11.24]
AXIN2 (141472842): axin 2 [K04385]
RAC1 (141471754): Ras-related C3 botulinum toxin substrate 1 [K04392]
CDC42 (141474031): cell division control protein 42 [K04393]
TAOK3 (141472669): thousand and one amino acid protein kinase [K04429; EC 2.7.11.1]
TAOK1 (141473330): thousand and one amino acid protein kinase [K04429; EC 2.7.11.1]
MAP2K3 (141471690): mitogen-activated protein kinase kinase 3 [K04432; EC 2.7.12.2]
MAPK8 (141469399): mitogen-activated protein kinase 8/9/10 (c-Jun N-terminal kinase) [K04440; EC 2.7.11.24]
MAPK10 (141469635): mitogen-activated protein kinase 8/9/10 (c-Jun N-terminal kinase) [K04440; EC 2.7.11.24]
MAPK9 (141470093): mitogen-activated protein kinase 8/9/10 (c-Jun N-terminal kinase) [K04440; EC 2.7.11.24]
141475179: p38 MAP kinase [K04441; EC 2.7.11.24]
MAPK11 (141475903): p38 MAP kinase [K04441; EC 2.7.11.24]
MAPK12 (141475914): p38 MAP kinase [K04441; EC 2.7.11.24]
CHUK (141469643): inhibitor of nuclear factor kappa-B kinase subunit alpha [K04467; EC 2.7.11.10]
LEF1 (141465090): lymphoid enhancer-binding factor 1 [K04492]
EP300 (141462463): E1A/CREB-binding protein [K04498; EC 2.3.1.48]
CREBBP (141471790): E1A/CREB-binding protein [K04498; EC 2.3.1.48]
PSEN1 (141465635): presenilin 1 [K04505; EC 3.4.23.-]
VANGL1 (141466635): vang-like [K04510]
VANGL2 (141475962): vang-like [K04510]
PRICKLE2 (141467635): prickle [K04511]
PRICKLE1 (141479135): prickle [K04511]
DAAM2 (141462558): dishevelled associated activator of morphogenesis [K04512]
DAAM1 (141465189): dishevelled associated activator of morphogenesis [K04512]
RHOA (141467254): Ras homolog gene family, member A [K04513]
ROCK1 (141463719): Rho-associated protein kinase 1 [K04514; EC 2.7.11.39]
PSEN2 (141476231): presenilin 2 [K04522; EC 3.4.23.-]
CELSR1 (141477365): cadherin EGF LAG seven-pass G-type receptor 1 [K04600]
CELSR2 (141478066): cadherin EGF LAG seven-pass G-type receptor 2 [K04601]
CELSR3 (141467812): cadherin EGF LAG seven-pass G-type receptor 3 [K04602]
NFKBIA (141465816): NF-kappa-B inhibitor alpha [K04734]
141471274: voltage-gated sodium channel type V alpha [K04838]
SCN2B (141474534): voltage-gated sodium channel type II beta [K04846]
SCN3B (141474521): voltage-gated sodium channel type III beta [K04847]
SCN4B (141474556): voltage-gated sodium channel type IV beta [K04848]
ERBB2 (141474743): receptor tyrosine-protein kinase erbB-2 [K05083; EC 2.7.10.1]
IGF1R (141470408): insulin-like growth factor 1 receptor [K05087; EC 2.7.10.1]
PDGFRB (141469757): platelet-derived growth factor receptor beta [K05089; EC 2.7.10.1]
FLT4 (141469756): FMS-like tyrosine kinase 4 [K05097; EC 2.7.10.1]
KDR (141469062): kinase insert domain protein receptor [K05098; EC 2.7.10.1]
MET (141478945): proto-oncogene tyrosine-protein kinase Met [K05099; EC 2.7.10.1]
RYK (141468292): RYK receptor-like tyrosine kinase [K05128; EC 2.7.10.1]
GABRA5 (141464456): gamma-aminobutyric acid receptor subunit alpha [K05175]
141465082: gamma-aminobutyric acid receptor subunit alpha [K05175]
GABRA4 (141469658): gamma-aminobutyric acid receptor subunit alpha [K05175]
GABRA2 (141469671): gamma-aminobutyric acid receptor subunit alpha [K05175]
GABRA6 (141469920): gamma-aminobutyric acid receptor subunit alpha [K05175]
GABRA1 (141469921): gamma-aminobutyric acid receptor subunit alpha [K05175]
GABRB3 (141464441): gamma-aminobutyric acid receptor subunit beta [K05181]
GABRB1 (141469086): gamma-aminobutyric acid receptor subunit beta [K05181]
GABRB2 (141469719): gamma-aminobutyric acid receptor subunit beta [K05181]
GABRD (141473903): gamma-aminobutyric acid receptor subunit delta [K05184]
GABRG2 (141470488): gamma-aminobutyric acid receptor subunit gamma [K05186]
GABRG3 (141473153): gamma-aminobutyric acid receptor subunit gamma [K05186]
GABRP (141470016): gamma-aminobutyric acid receptor subunit pi [K05189]
141472080: gamma-aminobutyric acid receptor subunit pi [K05189]
141464325: gamma-aminobutyric acid receptor subunit theta [K05192]
ATN1 (141467795): atrophin-1 (dentatorubral-pallidoluysian atrophy protein) [K05626]
RERE (141474095): arginine-glutamic acid dipeptide repeats protein [K05628]
CDH1 (141471583): cadherin 1, type 1, E-cadherin [K05689]
CTNND1 (141465838): catenin (cadherin-associated protein), delta 1 [K05690]
CTNNA2 (141465081): catenin alpha [K05691]
CTNNA3 (141469368): catenin alpha [K05691]
CTNNA1 (141470011): catenin alpha [K05691]
141470539: actin beta/gamma 1 [K05692]
ACTB (141471865): actin beta/gamma 1 [K05692]
ACTG1 (141472924): actin beta/gamma 1 [K05692]
ACTN1 (141465242): actinin alpha 1/4 [K05699]
VCL (141469688): vinculin [K05700]
AFDN (141479743): afadin [K05702]
PTK2 (141463404): focal adhesion kinase 1 [K05725; EC 2.7.10.2]
VAV3 (141468036): guanine nucleotide exchange factor VAV [K05730]
VAV2 (141473795): guanine nucleotide exchange factor VAV [K05730]
ARHGAP35 (141478714): glucocorticoid receptor DNA-binding factor 1 [K05732]
ENAH (141462566): enabled [K05746]
CYFIP2 (141470558): cytoplasmic FMR1 interacting protein [K05749]
CYFIP1 (141472470): cytoplasmic FMR1 interacting protein [K05749]
NCKAP1 (141463417): NCK-associated protein 1 [K05750]
NCKAP1L (141476279): NCK-associated protein 1 [K05750]
ABI2 (141462866): abl interactor 2 [K05751]
BRK1 (141467541): chromosome 3 open reading frame 10 [K05752]
WASF1 (141466575): WAS protein family, member 1 [K05753]
ARPC5 (141467545): actin related protein 2/3 complex, subunit 5 [K05754]
ARPC5L (141473546): actin related protein 2/3 complex, subunit 5 [K05754]
ARPC4 (141468012): actin related protein 2/3 complex, subunit 4 [K05755]
ARPC3 (141472402): actin related protein 2/3 complex, subunit 3 [K05756]
ARPC1A (141471638): actin related protein 2/3 complex, subunit 1A/1B [K05757]
ARPC1B (141471646): actin related protein 2/3 complex, subunit 1A/1B [K05757]
ARPC2 (141462785): actin related protein 2/3 complex, subunit 2 [K05758]
PTK2B (141468194): focal adhesion kinase 2 [K05871; EC 2.7.10.2]
PALS1 (141465703): MAGUK p55 subfamily member 5 [K06091]
MPDZ (141477257): multiple PDZ domain protein [K06095]
AMOTL1 (141462513): angiomotin like [K06104]
AMOTL2 (141468295): angiomotin like [K06104]
NCSTN (141475959): nicastrin [K06171]
APH1A (141477240): gamma-secretase subunit APH-1 [K06172]
PPP1CB (141462462): serine/threonine-protein phosphatase PP1 catalytic subunit [K06269; EC 3.1.3.16]
PPP1CC (141472330): serine/threonine-protein phosphatase PP1 catalytic subunit [K06269; EC 3.1.3.16]
PPP1CA (141478037): serine/threonine-protein phosphatase PP1 catalytic subunit [K06269; EC 3.1.3.16]
CDH5 (141471376): cadherin 5, type 2, VE-cadherin [K06533]
YWHAE (141473444): 14-3-3 protein epsilon [K06630]
ADAM10 (141469883): disintegrin and metalloproteinase domain-containing protein 10 [K06704; EC 3.4.24.81]
141471585: cadherin 3, type 1, P-cadherin [K06796]
CDH4 (141471250): cadherin 4, type 1, R-cadherin [K06797]
CDH11 (141471434): cadherin 11, type 2, OB-cadherin [K06803]
CDH12 (141463908): cadherin 12, type 2, N-cadherin 2 [K06804]
CDH15 (141471363): cadherin 15, M-cadherin [K06809]
CDH23 (141469444): cadherin 23 [K06813]
IKBKB (141475635): inhibitor of nuclear factor kappa-B kinase subunit beta [K07209; EC 2.7.11.10]
GJA1 (141466334): gap junction alpha-1 protein [K07372]
141463725: desmoglein 4 [K07599]
141474643: keratin, type I cytoskeletal 14 isoform X1 [K07604]
141474671: keratin, type I cytoskeletal 19-like [K07604]
141474697: keratin, type I cytoskeletal 19-like [K07604]
VIM (141470724): vimentin [K07606]
KRAS (141462503): GTPase KRas [K07827]
NRAS (141475241): GTPase NRas [K07828]
RRAS2 (141465323): Ras-related protein R-Ras2 [K07830]
MRAS (141463480): Ras-related protein M-Ras [K07831]
RAC2 (141462619): Ras-related C3 botulinum toxin substrate 2 [K07860]
LATS2 (141462840): serine/threonine-protein kinase LATS1/2 [K08791; EC 2.7.11.1]
LATS1 (141475483): serine/threonine-protein kinase LATS1/2 [K08791; EC 2.7.11.1]
CSNK1A1 (141470261): casein kinase 1, alpha [K08957; EC 2.7.11.1]
TEAD1 (141466242): transcriptional enhancer factor [K09448]
TEAD4 (141469158): transcriptional enhancer factor [K09448]
TEAD3 (141475053): transcriptional enhancer factor [K09448]
JUP (141474654): junction plakoglobin [K10056]
MYO1B (141463391): myosin I [K10356]
MYO1E (141470077): myosin I [K10356]
MYO1G (141471308): myosin I [K10356]
MYO1H (141472339): myosin I [K10356]
MYO1C (141473363): myosin I [K10356]
MYO1D (141474824): myosin I [K10356]
MYO1F (141475326): myosin I [K10356]
MYO1A (141476326): myosin I [K10356]
MYO7A (141467502): myosin VIIa [K10359]
DSP (141464114): desmoplakin [K10381]
PKP2 (141462594): plakophilin 2 [K12642]
YWHAZ (141463558): 14-3-3 protein beta/theta/zeta [K16197]
YWHAQ (141468808): 14-3-3 protein beta/theta/zeta [K16197]
YWHAB (141470665): 14-3-3 protein beta/theta/zeta [K16197]
YWHAH (141472329): 14-3-3 protein gamma/eta [K16198]
YWHAG (141473132): 14-3-3 protein gamma/eta [K16198]
141470441: protocadherin alpha [K16493]
PCDH11X (141464556): protocadherin delta 1 [K16498]
PCDH7 (141464622): protocadherin delta 1 [K16498]
PCDH20 (141466144): protocadherin delta 1 [K16498]
PCDH1 (141470300): protocadherin delta 1 [K16498]
PCDH9 (141470611): protocadherin delta 1 [K16498]
PCDH15 (141469503): protocadherin-15 [K16500]
FAT3 (141468103): protocadherin Fat 1/3 [K16506]
FAT1 (141469127): protocadherin Fat 1/3 [K16506]
FAT2 (141470199): protocadherin Fat 1/3 [K16506]
FAT4 (141469464): protocadherin Fat 4 [K16669]
LIMD1 (141466665): LIM domain-containing protein [K16682]
WTIP (141471479): LIM domain-containing protein [K16682]
NF2 (141472513): merlin [K16684]
141473354: merlin [K16684]
SAV1 (141466211): scaffold protein salvador [K16686]
YAP1 (141479716): transcriptional coactivator YAP1 [K16687]
WWTR1 (141468262): WW domain-containing transcription regulator protein 1 [K16820]
ACTR2 (141466642): actin-related protein 2 [K17260]
ROCK2 (141468871): Rho-associated protein kinase 2 [K17388; EC 2.7.11.39]
ACTR3 (141463547): actin-related protein 3 [K18584]
ACTR3B (141470719): actin-related protein 3 [K18584]
SHOC2 (141472180): leucine-rich repeat protein SHOC2 [K19613]
ANKRD6 (141466412): ankyrin repeat domain-containing protein 6 [K21435]
USH1C (141465378): harmonin [K21877]
USH1G (141472995): Usher syndrome type-1G protein [K21878]
TMC2 (141466774): transmembrane channel-like protein [K21988]
TMC3 (141470234): transmembrane channel-like protein [K21988]
TMC7 (141471797): transmembrane channel-like protein [K21988]
TMC6 (141472741): transmembrane channel-like protein [K21988]
TMC1 (141477294): transmembrane channel-like protein [K21988]
CTNND2 (141464018): catenin delta-2 [K23491]
CIB2 (141470063): calcium and integrin-binding protein 2 [K23837]
LHFPL4 (141467226): LHFPL tetraspan subfamily member protein [K23893]
LHFPL6 (141470309): LHFPL tetraspan subfamily member protein [K23893]
LHFPL5 (141475272): LHFPL tetraspan subfamily member protein [K23893]
LHFPL2 (141477549): LHFPL tetraspan subfamily member protein [K23893]
LHFPL3 (141479278): LHFPL tetraspan subfamily member protein [K23893]
TMIE (141471225): transmembrane inner ear expressed protein [K23907]
PCDH19 (141464950): protocadherin-19, delta 2 [K28837]
PKP3 (141465758): plakophilin 3 [K28841]

Name of this pathway: Cadherin signaling - Numenius arquata (Eurasian curlew)
KEGG pathway narq04519
